Receptor: SIGLEC9
Organism: Pan troglodytes

Ligands in cell-cell communication lists:
- LGALS3BP: listed by ConnectomeDB2025; inferred from the human pair; PMID 25320078
- MUC1: listed by ConnectomeDB2025; inferred from the human pair; PMID 27595232